Other glycan degradation - Rhopilema esculentum
KEGG pathway res00511
Organism: Rhopilema esculentum (Eukaryotes > Animals > other Eumetazoa > Cnidarians)
Derived from the reference map by orthology, which does not show that the pathway is active here.
Only part of this genome's gene assignments is listed here.
Class: Metabolism > Glycan biosynthesis and metabolism

## Genes
* 135686777: alpha-mannosidase 2C1-like [K01191; EC 3.2.1.24]
* 135685252: beta-mannosidase-like [K01192; EC 3.2.1.25]
* 135687101: lysosomal acid glucosylceramidase-like [K01201; EC 3.2.1.45]
* 135692086: alpha-L-fucosidase-like isoform X1 [K01206; EC 3.2.1.51]
* 135692308: alpha-L-fucosidase-like [K01206; EC 3.2.1.51]
* 135691973: uncharacterized protein LOC135691973 isoform X1 [K01227; EC 3.2.1.96]
* 135696512: N(4)-(Beta-N-acetylglucosaminyl)-L-asparaginase- like [K01444; EC 3.5.1.26]
* 135682031: beta-galactosidase-like [K12309; EC 3.2.1.23]
* 135696645: beta-galactosidase-like [K12309; EC 3.2.1.23]
* 135692747: LOW QUALITY PROTEIN: lysosomal alpha-mannosidase-like [K12311; EC 3.2.1.24]
* 135680745: beta-hexosaminidase subunit alpha-like [K12373; EC 3.2.1.52]
* 135680746: beta-hexosaminidase subunit beta-like [K12373; EC 3.2.1.52]
* 135680860: beta-hexosaminidase subunit alpha-like [K12373; EC 3.2.1.52]
* 135682581: chitooligosaccharidolytic beta-N-acetylglucosaminidase-like [K12373; EC 3.2.1.52]
* 135695858: chitooligosaccharidolytic beta-N-acetylglucosaminidase-like [K12373; EC 3.2.1.52]
* 135685230: hexosaminidase D-like [K14459; EC 3.2.1.52]
* 135685525: hexosaminidase D-like [K14459; EC 3.2.1.52]
* 135687044: non-lysosomal glucosylceramidase-like [K17108; EC 3.2.1.45]
